One subsystem of AGORA2 Micromonospora aurantiaca ATCC 27029, a genome-scale metabolic model of Micromonospora aurantiaca ATCC 27029, version 2.01: 12 reactions and 27 genes.
Reactions are grouped by the subsystem they have in other AGORA2 strains.

1. aldehyde dehydrogenase (aminoacetaldehyde, nad[c]), EC 1.2.1.3
   Aminoacetaldehyde + H2O + NAD+ <-> Glycine + 2 H+ + NADH  (cytoplasm)
   Genes: g.2745.peg.1138 or g.2745.peg.6307 or g.2745.peg.6320 or g.2745.peg.1426 or g.2745.peg.1884 or g.2745.peg.6251 or g.2745.peg.4837 or g.2745.peg.971

2. acetate kinase, EC 2.7.2.1
   Acetate + ATP <-> Acetyl phosphate + ADP  (cytoplasm)
   Genes: g.2745.peg.4357

3. phosphotransacetylase, EC 2.3.1.8
   Acetyl-CoA + phosphate <-> Acetyl phosphate + CoA  (cytoplasm)
   Genes: g.2745.peg.4432

4. alcohol dehydrogenase (glycerol), EC 1.1.1.1
   D-Glyceraldehyde + H+ + NADH <-> Glycerol + NAD+  (cytoplasm)
   Genes: g.2745.peg.1430 or g.2745.peg.2405 or g.2745.peg.1246 or g.2745.peg.5960 or g.2745.peg.4998 or g.2745.peg.1752 or g.2745.peg.3938

5. Lactaldehyde Dehydrogenase, EC 1.2.1.22
   H2O + (S)-lactaldehyde + NAD+ -> 2 H+ + L-lactate + NADH  (cytoplasm)
   Genes: g.2745.peg.429

6. S lactate acetaldehyde lyase formate forming
   L-lactate -> Acetaldehyde + Formate  (cytoplasm)
   Genes: g.2745.peg.6003

7. Malic Enzyme (NADP), EC 1.1.1.40
   L-malate + NADP+ -> CO2 + NADPH + Pyruvate  (cytoplasm)
   Genes: g.2745.peg.816

8. pyruvate formate lyase, EC 2.3.1.54
   CoA + Pyruvate -> Acetyl-CoA + Formate  (cytoplasm)
   Genes: g.2745.peg.1945 or g.2745.peg.1054

9. Acetyl-CoA:carbon-dioxide ligase (ADP-forming), EC 6.4.1.2
   Acetyl-CoA + Carboxybiotin-carboxyl-carrier protein -> Holocarboxylase (biotin covalent bound to Lys residue of apoC) + Malonyl-CoA  (cytoplasm)
   Genes: (g.2745.peg.6104 or g.2745.peg.2469) and (g.2745.peg.2469 or g.2745.peg.6104)

10. phosphoenolpyruvate carboxylase, EC 4.1.1.31
   CO2 + H2O + Phosphoenolpyruvate -> H+ + Oxaloacetate + phosphate  (cytoplasm)
   Genes: g.2745.peg.6259

11. Hydroxyacylglutathione Hydrolase, EC 3.1.2.6
   H2O + (R)-S-lactoylglutathionate(1-) -> Reduced glutathione + H+ + D-lactate  (cytoplasm)
   Genes: g.2745.peg.1985

12. Lactoylglutathione Lyase, EC 4.4.1.5
   Reduced glutathione + methylglyoxal -> (R)-S-lactoylglutathionate(1-)  (cytoplasm)
   Genes: g.2745.peg.1731

Genes: g.2745.peg.1138, g.2745.peg.6307, g.2745.peg.6320, g.2745.peg.1426, g.2745.peg.1884, g.2745.peg.6251, g.2745.peg.4837, g.2745.peg.971, g.2745.peg.6104, g.2745.peg.2469, g.2745.peg.4357, g.2745.peg.1430, g.2745.peg.2405, g.2745.peg.1246, g.2745.peg.5960, g.2745.peg.4998, g.2745.peg.1752, g.2745.peg.3938, g.2745.peg.1985, g.2745.peg.6003, g.2745.peg.429, g.2745.peg.1731, g.2745.peg.816, g.2745.peg.1945, g.2745.peg.1054, g.2745.peg.6259, g.2745.peg.4432

Subsystem: Pyruvate metabolism